Exchange and demand reactions in Ferrimonas kyonanensis DSM 18153
Subsystem of EMBL GEMs Ferrimonas kyonanensis DSM 18153, a genome-scale metabolic model of Ferrimonas kyonanensis DSM 18153. It holds 228 reactions.

Boundary reactions, extracellular space, both ways: D-Glucose; H2O; H+; 2-Phosphoglycolate; D-Glycerate 2-phosphate; 3,4-Dihydroxyphenylacetaldehyde; L-Leucine; L-alanine-D-glutamate-meso-2,6-diaminoheptanedioate; 3-Phospho-D-glycerate; L-Alanine; 4-Hydroxy-L-threonine; Chloride; L-alanine-D-glutamate-meso-2,6-diaminoheptanedioate-D-alanine; 5-Methylthio-D-ribose; L-Arabinose; 4-Aminobutanoate; Acetaldehyde; N-Acetyl-D-galactosamine 1-phosphate; N-Acetyl-D-glucosamine 1-phosphate; N-Acetyl-D-glucosamine; Acetate; Choline; Cis-Aconitate; Phosphate; O-Acetyl-L-serine; Adenosine; Inosine; Ammonium; Adenine; Agmatine; L-Malate; D-Alanyl-D-alanine; L-Asparagine; L-Cysteine; D-Alanine; L-Glutamine; Glycine; L-Serine; L-Threonine; L-Arginine; Allantoin; AMP; Cys-Gly; N-Acetyl-D-glucosamine(anhydrous)N-Acetylmuramic acid; D Arabinose; Fe3+; L-Lysine; Ornithine; L-Aspartate; Arsenite; Arsenate; Potassium; L-Proline; Beta-Alanine; Cellobiose; Methanol; Butyrate (n-C4:0); Benzoate; Calcium; N,N'-diacetylchitobiose; Citrate; L-Citrulline; Magnesium; Mn2+; Co2+; Zinc; Succinate; Formate; Cold adapted KDO(2)-lipid (A); Oxalate; CMP; CO2; L-Carnitine; Crotonobetaine; Cu2+; Hydrogen cyanide; O2; L-Glutamate; Cytidine; Deoxyadenosine; Deoxyinosine; DAMP; Decanoate (n-C10:0); DCMP; Deoxycytidine; Dodecanoate (n-C12:0); DGMP; Deoxyguanosine; Dihydroxyacetone; DIMP; D-Lactate; Dimethyl sulfide; Dimethyl sulfoxide; Dopamine; Deoxyribose; D-Serine; DTMP; DUMP; Deoxyuridine; Anode (oxidized); Anode (reduced); Outer Membrane Cytochrome c type oxidized (high potential); Outer Membrane Cytochrome c reduced (high potential); Phosphoethanolamine KDO(2)-lipid (A); Hexadecanoate (n-C16:0); Hexadecenoate (n-C16:1); Octadecanoate (n-C18:0); Octadecenoate (n-C18:1); Tetradecanoate (n-C14:0); Ethanol; H2; Formaldehyde; Fe2+; Fe(III)dicitrate; Enterochelin; Fe-enterobactin; Ferroxamine; Ferroxamine minus Fe(3); Formamide; Folate; D-Fructose; Fumarate; D-Glucose 1-phosphate; Sn-Glycero-3-phosphocholine; Sn-Glycero-3-phosphoethanolamine; Glycerophosphoglycerol; Sn-Glycero-3-phospho-1-inositol; Glycerophosphoserine; Alpha-D-Galactose 1-phosphate; D-Galactose; Beta D-Galactose; Reduced glutathione; D-Gluconate; D-Glucuronate 1-phosphate; D-Glucuronate; Glycerol 3-phosphate; Glycine betaine; Glycerol 2-phosphate; Glycolate; Glycerol; 4-Amino-4-deoxy-L-arabinose modified core oligosaccharide lipid A (G. metallireducens, variant 1); GMP; Guanosine; Hydrogen peroxide; Guanine; Hydrogen sulfide; L-Histidine; L-Homoserine; 4-Hydroxyphenylacetate; Hypoxanthine.

Boundary reactions, extracellular space, both ways: Hexanoate (n-C6:0); Taurine; Isobutyrate; Isocitrate; L-Isoleucine; IMP; Indole; Myo-Inositol; KDO(2)-lipid IV(A); Lactose; L-alanine-L-glutamate; L-Lactate; D-Mannose; Mannotetraose; Melibiose; Molybdate; Nitrous oxide; Nitrogen; Nicotinate; NMN; Nitrite; UMP; N Ribosylnicotinamide C11H15N2O5; Nitrate; Nitric oxide; Uridine; Oxaloacetate; Octanoate (n-C8:0); Phenylacetaldehyde; Phenylacetic acid; (R)-Pantothenate; Propanal; Propionate (n-C3:0); Phenylpropanoate; L-Prolinylglycine; Putrescine; Pyruvate; Quinate; UDPglucose; Sulfate; L-Tryptophan; L-Tyrosine; L-Valine; Raffinose; Spermidine; Thiocyanate; UDPgalactose; Urea; Salmochelin-S4-Fe-III; Salmochelin-S4; Sulfite; Sulfur; Sucrose; D-tartrate; Tetrathionate; Thymidine; Trimethylamine; Trimethylamine N-oxide; Toluene; Trehalose; Thiosulfate; Tetradecenoate (n-C14:1); UDP-N-acetyl-D-glucosamine; UDP-N-acetyl-D-galactosamine; UDP-D-glucuronate; Uracil; Xanthine; Xanthosine 5'-phosphate; Xanthosine; D-Xylose.

Boundary reactions, cytosol, leaves the system: 2-Octaprenyl-6-hydroxyphenol; 4-Hydroxy-benzyl alcohol; 5'-deoxyribose; Bis-molybdopterin guanine dinucleotide; Heme O; 4-hydroxy-5-methyl-3(2H)-furanone; Lipoate (protein bound); Siroheme.